Organism: Streptomyces xanthii. Proteins placed by automatic annotation (unreviewed entries).

Sub-pathway: carbamoyl phosphate from L-arginine
Step 1 of 2: arginine deiminase (EC 3.5.3.6). Genes: arcA (IAG42_02560, A0A7H1B1K4), arcA (IAG42_08220, A0A7H1B4F7)
  L-arginine + H2O = L-citrulline + NH4(+) [RHEA:19597]

Pathway: L-arginine degradation via ADI pathway (amino-acid degradation) in Streptomyces xanthii.
